Organism: Nonlabens spongiae. Proteins placed by automatic annotation (unreviewed entries).

Sub-pathway: CMP-3-deoxy-D-manno-octulosonate from 3-deoxy-D-manno-octulosonate and CTP
Step 1 of 1: 3-deoxy-manno-octulosonate cytidylyltransferase (EC 2.7.7.38). Genes: kdsB (BST97_04005, A0A1W6MI02)
  3-deoxy-alpha-D-manno-oct-2-ulosonate + CTP = CMP-3-deoxy-beta-D-manno-octulosonate + diphosphate [RHEA:23448]

Pathway: CMP-3-deoxy-D-manno-octulosonate biosynthesis (nucleotide-sugar biosynthesis) in Nonlabens spongiae.
